MapMan bin: Protein modification > lipidation > Cys-linked prenylation > farnesyl-L-cysteine lyase (FLCY)
Species: Oryza sativa Kitaake
Database: MapMan bin assignment (PLAZA 5.0)
Identifier: 18.3.2.2
Parent bin: Protein modification > lipidation > Cys-linked prenylation

Genes assigned to this bin (1):
- OsKitaake04g322100
